# Metabolism of xenobiotics by cytochrome P450 - Odocoileus virginianus (white-tailed deer)
KEGG pathway ovr00980
Organism: Odocoileus virginianus (white-tailed deer) (Eukaryotes > Animals > Mammals > Artiodactyla)
Genes are placed on KEGG's reference pathway by orthology. The organism may not use every step.
Class: Metabolism > Xenobiotics biodegradation and metabolism

## Reactions
  Naphthalene => (1S,2R)-Naphthalene 1,2-oxide + (1R,2S)-Naphthalene 1,2-oxide. Naphthalene + NADPH + Oxygen + H+ <=> (1R,2S)-Naphthalene 1,2-oxide + NADP+ + H2O (R07000, EC 1.14.14.1, 1.14.14.-). Catalysed by cytochrome P450 family 1 subfamily A1: CYP1A1 (110124878); cytochrome P450 family 1 subfamily A2: CYP1A2 (110124903); cytochrome P450 family 2 subfamily E1: CYP2E1 (110128951); cytochrome P450 family 2 subfamily F: 110144037; cytochrome P450 family 2 subfamily S1: CYP2S1 (110141448).
  (1R,2S)-Naphthalene 1,2-oxide => (1R)-Hydroxy-(2R)-glutathionyl-1,2-dihydronaphthalene. (1R,2S)-Naphthalene 1,2-oxide + Glutathione <=> (1R)-Hydroxy-(2R)-glutathionyl-1,2-dihydronaphthalene (R07002, EC 2.5.1.18). Catalysed by prostaglandin-H2 D-isomerase / glutathione transferase: HPGDS (110147754); glutathione S-transferase kappa 1: GSTK1 (110139583); glutathione S-transferase P: 110129404, GSTP1 (110133684).
  (1R,2S)-Naphthalene 1,2-oxide => 1,2-Dihydronaphthalene-1,2-diol. (1R,2S)-Naphthalene 1,2-oxide + H2O <=> 1,2-Dihydronaphthalene-1,2-diol (R07013, EC 3.3.2.9). Catalysed by microsomal epoxide hydrolase: EPHX1 (110128647).
  1,2-Dihydronaphthalene-1,2-diol => Naphthalene-1,2-diol. 1,2-Dihydronaphthalene-1,2-diol + NADP+ <=> Naphthalene-1,2-diol + NADPH + H+ (R07015, EC 1.3.1.20). Catalysed by dihydrodiol dehydrogenase / D-xylose 1-dehydrogenase (NADP): DHDH (110132351).
  (1S,2R)-Naphthalene 1,2-oxide => (1R)-Glutathionyl-(2R)-hydroxy-1,2-dihydronaphthalene. (1S,2R)-Naphthalene 1,2-oxide + Glutathione <=> (1R)-Glutathionyl-(2R)-hydroxy-1,2-dihydronaphthalene (R07003, EC 2.5.1.18). Catalysed by prostaglandin-H2 D-isomerase / glutathione transferase: HPGDS; glutathione S-transferase kappa 1: GSTK1; glutathione S-transferase P: 110129404, GSTP1.
  (1S,2R)-Naphthalene 1,2-oxide => (1S)-Hydroxy-(2S)-glutathionyl-1,2-dihydronaphthalene. (1S,2R)-Naphthalene 1,2-oxide + Glutathione <=> (1S)-Hydroxy-(2S)-glutathionyl-1,2-dihydronaphthalene (R07004, EC 2.5.1.18). Catalysed by prostaglandin-H2 D-isomerase / glutathione transferase: HPGDS; glutathione S-transferase kappa 1: GSTK1; glutathione S-transferase P: 110129404, GSTP1.
  (1S,2R)-Naphthalene 1,2-oxide => 1,2-Dihydronaphthalene-1,2-diol. (1S,2R)-Naphthalene 1,2-oxide + H2O <=> 1,2-Dihydronaphthalene-1,2-diol (R07014, EC 3.3.2.9). Catalysed by microsomal epoxide hydrolase: EPHX1.
  Naphthalene => (1S,2R)-Naphthalene 1,2-oxide + (1R,2S)-Naphthalene 1,2-oxide. Naphthalene + NADPH + Oxygen + H+ <=> (1S,2R)-Naphthalene 1,2-oxide + NADP+ + H2O (R07001, EC 1.14.14.1, 1.14.14.-). Catalysed by cytochrome P450 family 1 subfamily A1: CYP1A1; cytochrome P450 family 1 subfamily A2: CYP1A2; cytochrome P450 family 2 subfamily E1: CYP2E1; cytochrome P450 family 2 subfamily F: 110144037; cytochrome P450 family 2 subfamily S1: CYP2S1.
  1-Nitronaphthalene => 1-Nitronaphthalene-5,6-oxide + 1-Nitronaphthalene-7,8-oxide. 1-Nitronaphthalene + NADPH + Oxygen + H+ <=> 1-Nitronaphthalene-7,8-oxide + NADP+ + H2O (R07021, EC 1.14.14.1, 1.14.14.-). Catalysed by cytochrome P450 family 1 subfamily A1: CYP1A1; cytochrome P450 family 1 subfamily A2: CYP1A2; cytochrome P450 family 2 subfamily E1: CYP2E1.
  1-Nitronaphthalene-7,8-oxide => 1-Nitro-7-hydroxy-8-glutathionyl-7,8-dihydronaphthalene. 1-Nitronaphthalene-7,8-oxide + Glutathione <=> 1-Nitro-7-hydroxy-8-glutathionyl-7,8-dihydronaphthalene (R07023, EC 2.5.1.18). Catalysed by prostaglandin-H2 D-isomerase / glutathione transferase: HPGDS; glutathione S-transferase kappa 1: GSTK1; glutathione S-transferase P: 110129404, GSTP1.
  1-Nitronaphthalene-7,8-oxide => 1-Nitro-7-glutathionyl-8-hydroxy-7,8-dihydronaphthalene. 1-Nitronaphthalene-7,8-oxide + Glutathione <=> 1-Nitro-7-glutathionyl-8-hydroxy-7,8-dihydronaphthalene (R07024, EC 2.5.1.18). Catalysed by prostaglandin-H2 D-isomerase / glutathione transferase: HPGDS; glutathione S-transferase kappa 1: GSTK1; glutathione S-transferase P: 110129404, GSTP1.
  1-Nitronaphthalene-5,6-oxide => 1-Nitro-5-hydroxy-6-glutathionyl-5,6-dihydronaphthalene. 1-Nitronaphthalene-5,6-oxide + Glutathione <=> 1-Nitro-5-hydroxy-6-glutathionyl-5,6-dihydronaphthalene (R07025, EC 2.5.1.18). Catalysed by prostaglandin-H2 D-isomerase / glutathione transferase: HPGDS; glutathione S-transferase kappa 1: GSTK1; glutathione S-transferase P: 110129404, GSTP1.
  1-Nitronaphthalene-5,6-oxide => 1-Nitro-5-glutathionyl-6-hydroxy-5,6-dihydronaphthalene. 1-Nitronaphthalene-5,6-oxide + Glutathione <=> 1-Nitro-5-glutathionyl-6-hydroxy-5,6-dihydronaphthalene (R07026, EC 2.5.1.18). Catalysed by prostaglandin-H2 D-isomerase / glutathione transferase: HPGDS; glutathione S-transferase kappa 1: GSTK1; glutathione S-transferase P: 110129404, GSTP1.
  1-Nitronaphthalene-5,6-oxide => 1-Nitro-5,6-dihydroxy-dihydronaphthalene. 1-Nitronaphthalene-5,6-oxide + H2O <=> 1-Nitro-5,6-dihydroxy-dihydronaphthalene (R07027, EC 3.3.2.9). Catalysed by microsomal epoxide hydrolase: EPHX1.
  1-Nitronaphthalene => 1-Nitronaphthalene-5,6-oxide + 1-Nitronaphthalene-7,8-oxide. 1-Nitronaphthalene + NADPH + Oxygen + H+ <=> 1-Nitronaphthalene-5,6-oxide + NADP+ + H2O (R07022, EC 1.14.14.1, 1.14.14.-). Catalysed by cytochrome P450 family 1 subfamily A1: CYP1A1; cytochrome P450 family 1 subfamily A2: CYP1A2; cytochrome P450 family 2 subfamily E1: CYP2E1.
  Bromobenzene => Bromobenzene-3,4-oxide. Bromobenzene + NADPH + Oxygen + H+ <=> Bromobenzene-3,4-oxide + NADP+ + H2O (R07066, EC 1.14.14.-). Catalysed by cytochrome P450 family 2 subfamily E1: CYP2E1.
  Bromobenzene-3,4-oxide => 3,4-Dihydro-3-hydroxy-4-S-glutathionyl bromobenzene. Bromobenzene-3,4-oxide + Glutathione <=> 3,4-Dihydro-3-hydroxy-4-S-glutathionyl bromobenzene (R07069, EC 2.5.1.18). Catalysed by prostaglandin-H2 D-isomerase / glutathione transferase: HPGDS; glutathione S-transferase kappa 1: GSTK1; glutathione S-transferase P: 110129404, GSTP1.
  Bromobenzene-3,4-oxide => Bromobenzene-3,4-dihydrodiol. Bromobenzene-3,4-oxide + H2O <=> Bromobenzene-3,4-dihydrodiol (R07071, EC 3.3.2.9). Catalysed by microsomal epoxide hydrolase: EPHX1.
  4-Bromophenol => 4-Bromophenol-2,3-epoxide. 4-Bromophenol + NADPH + Oxygen + H+ <=> 4-Bromophenol-2,3-epoxide + NADP+ + H2O (R07075, EC 1.14.14.-). Catalysed by cytochrome P450 family 2 subfamily E1: CYP2E1.
  Bromobenzene => Bromobenzene-2,3-oxide. Bromobenzene + NADPH + Oxygen + H+ <=> Bromobenzene-2,3-oxide + NADP+ + H2O (R07068, EC 1.14.14.-). Catalysed by cytochrome P450 family 2 subfamily E1: CYP2E1.
  Bromobenzene-2,3-oxide => 2,3-Dihydro-2-S-glutathionyl-3-hydroxy bromobenzene. Bromobenzene-2,3-oxide + Glutathione <=> 2,3-Dihydro-2-S-glutathionyl-3-hydroxy bromobenzene (R07070, EC 2.5.1.18). Catalysed by prostaglandin-H2 D-isomerase / glutathione transferase: HPGDS; glutathione S-transferase kappa 1: GSTK1; glutathione S-transferase P: 110129404, GSTP1.
  Bromobenzene-2,3-oxide => Bromobenzene-2,3-dihydrodiol. Bromobenzene-2,3-oxide + H2O <=> Bromobenzene-2,3-dihydrodiol (R07072, EC 3.3.2.9). Catalysed by microsomal epoxide hydrolase: EPHX1.
  Benzo[a]pyrene => Benzo[a]pyrene-4,5-oxide + Benzo[a]pyrene-9,10-oxide + Benzo[a]pyrene-7,8-oxide. Benzo[a]pyrene + NADPH + Oxygen + H+ <=> Benzo[a]pyrene-9,10-oxide + NADP+ + H2O (R07079, EC 1.14.14.1). Catalysed by cytochrome P450 family 1 subfamily A1: CYP1A1; cytochrome P450 family 1 subfamily B1: CYP1B1 (110127528).
  Benzo[a]pyrene-7,8-oxide => Benzo[a]pyrene-7,8-dihydrodiol. Benzo[a]pyrene-7,8-oxide + H2O <=> Benzo[a]pyrene-7,8-dihydrodiol (R07082, EC 3.3.2.9). Catalysed by microsomal epoxide hydrolase: EPHX1.
  Benzo[a]pyrene-7,8-dihydrodiol => 7,8-Dihydro-7-hydroxy-8-S-glutathionyl-benzo[a]pyrene. Benzo[a]pyrene-7,8-dihydrodiol + Glutathione <=> 7,8-Dihydro-7-hydroxy-8-S-glutathionyl-benzo[a]pyrene + H2O (R07084, EC 2.5.1.18). Catalysed by prostaglandin-H2 D-isomerase / glutathione transferase: HPGDS; glutathione S-transferase kappa 1: GSTK1; glutathione S-transferase P: 110129404, GSTP1.
  Benzo[a]pyrene-7,8-dihydrodiol => Benzo[a]pyrene-7,8-dihydrodiol-9,10-oxide. Benzo[a]pyrene-7,8-dihydrodiol + NADPH + Oxygen + H+ <=> Benzo[a]pyrene-7,8-dihydrodiol-9,10-oxide + NADP+ + H2O (R07085, EC 1.14.14.1). Catalysed by cytochrome P450 family 1 subfamily A1: CYP1A1; cytochrome P450 family 1 subfamily B1: CYP1B1.
  9-Hydroxybenzo[a]pyrene => 9-Hydroxybenzo[a]pyrene-4,5-oxide. 9-Hydroxybenzo[a]pyrene + NADPH + Oxygen + H+ <=> 9-Hydroxybenzo[a]pyrene-4,5-oxide + NADP+ + H2O (R07087, EC 1.14.14.1). Catalysed by cytochrome P450 family 1 subfamily A1: CYP1A1; cytochrome P450 family 1 subfamily B1: CYP1B1.
  Benzo[a]pyrene-4,5-oxide => 4,5-Dihydro-4-hydroxy-5-S-glutathionyl-benzo[a]pyrene. Benzo[a]pyrene-4,5-oxide + Glutathione <=> 4,5-Dihydro-4-hydroxy-5-S-glutathionyl-benzo[a]pyrene (R07083, EC 2.5.1.18). Catalysed by prostaglandin-H2 D-isomerase / glutathione transferase: HPGDS; glutathione S-transferase kappa 1: GSTK1; glutathione S-transferase P: 110129404, GSTP1.
  Benzo[a]pyrene => Benzo[a]pyrene-4,5-oxide + Benzo[a]pyrene-9,10-oxide + Benzo[a]pyrene-7,8-oxide. Benzo[a]pyrene + NADPH + Oxygen + H+ <=> Benzo[a]pyrene-7,8-oxide + NADP+ + H2O (R07080, EC 1.14.14.1). Catalysed by cytochrome P450 family 1 subfamily A1: CYP1A1; cytochrome P450 family 1 subfamily B1: CYP1B1.
  Benzo[a]pyrene => Benzo[a]pyrene-4,5-oxide + Benzo[a]pyrene-9,10-oxide + Benzo[a]pyrene-7,8-oxide. Benzo[a]pyrene + NADPH + Oxygen + H+ <=> Benzo[a]pyrene-4,5-oxide + NADP+ + H2O (R07081, EC 1.14.14.1). Catalysed by cytochrome P450 family 1 subfamily A1: CYP1A1; cytochrome P450 family 1 subfamily B1: CYP1B1.
  1,1-Dichloroethylene => 2,2-Dichloroacetaldehyde. 1,1-Dichloroethylene + NADPH + Oxygen + H+ <=> 2,2-Dichloroacetaldehyde + NADP+ + H2O (R07088, EC 1.14.14.-). Catalysed by cytochrome P450 family 2 subfamily E1: CYP2E1.
  2,2-Dichloroacetaldehyde => S-(2,2-Dichloro-1-hydroxy)ethyl glutathione. 2,2-Dichloroacetaldehyde + Glutathione <=> S-(2,2-Dichloro-1-hydroxy)ethyl glutathione (R07091, EC 2.5.1.18). Catalysed by prostaglandin-H2 D-isomerase / glutathione transferase: HPGDS; glutathione S-transferase kappa 1: GSTK1; glutathione S-transferase P: 110129404, GSTP1.
  1,1-Dichloroethylene => 1,1-Dichloroethylene epoxide. 1,1-Dichloroethylene + NADPH + Oxygen + H+ <=> 1,1-Dichloroethylene epoxide + NADP+ + H2O (R07089, EC 1.14.14.-). Catalysed by cytochrome P450 family 2 subfamily E1: CYP2E1.
  1,1-Dichloroethylene epoxide => 2-(S-Glutathionyl)acetyl chloride. 1,1-Dichloroethylene epoxide + Glutathione <=> 2-(S-Glutathionyl)acetyl chloride + Hydrochloric acid (R07092, EC 2.5.1.18). Catalysed by prostaglandin-H2 D-isomerase / glutathione transferase: HPGDS; glutathione S-transferase kappa 1: GSTK1; glutathione S-transferase P: 110129404, GSTP1.
  2-(S-Glutathionyl)acetyl chloride => 2-(S-Glutathionyl)acetyl glutathione. 2-(S-Glutathionyl)acetyl chloride + Glutathione <=> 2-(S-Glutathionyl)acetyl glutathione + Hydrochloric acid (R07094, EC 2.5.1.18). Catalysed by prostaglandin-H2 D-isomerase / glutathione transferase: HPGDS; glutathione S-transferase kappa 1: GSTK1; glutathione S-transferase P: 110129404, GSTP1.
  1,1-Dichloroethylene => Chloroacetyl chloride. 1,1-Dichloroethylene + NADPH + Oxygen + H+ <=> Chloroacetyl chloride + NADP+ + H2O (R07090, EC 1.14.14.-). Catalysed by cytochrome P450 family 2 subfamily E1: CYP2E1.
  Chloroacetyl chloride => S-(2-Chloroacetyl)glutathione. Chloroacetyl chloride + Glutathione <=> S-(2-Chloroacetyl)glutathione + Hydrochloric acid (R07093, EC 2.5.1.18). Catalysed by prostaglandin-H2 D-isomerase / glutathione transferase: HPGDS; glutathione S-transferase kappa 1: GSTK1; glutathione S-transferase P: 110129404, GSTP1.
  Trichloroethene => TCE epoxide. Trichloroethene + NADPH + Oxygen + H+ <=> TCE epoxide + NADP+ + H2O (R07098, EC 1.14.14.1, 1.14.14.-). Catalysed by cytochrome P450 family 1 subfamily A1: CYP1A1; cytochrome P450 family 1 subfamily A2: CYP1A2; cytochrome P450 family 2 subfamily E1: CYP2E1.
  Trichloroethene <=> Chloral. Trichloroethene + NADPH + Oxygen + H+ <=> Chloral + NADP+ + H2O (R07099, EC 1.14.14.1, 1.14.14.-). Catalysed by cytochrome P450 family 1 subfamily A1: CYP1A1; cytochrome P450 family 1 subfamily A2: CYP1A2; cytochrome P450 family 2 subfamily E1: CYP2E1.
  Chloral hydrate => Trichloroacetate. Chloral hydrate + NAD+ <=> Trichloroacetate + NADH + H+ (R07104, EC 1.2.1.5). Catalysed by aldehyde dehydrogenase (NAD(P)+): 110129395, ALDH3B1 (110129407), ALDH3A1 (110138519).
  Chloral hydrate => Trichloroethanol. Chloral hydrate + NADH + H+ <=> Trichloroethanol + NAD+ + H2O (R07105, EC 1.1.1.1). Catalysed by S-(hydroxymethyl)glutathione dehydrogenase / alcohol dehydrogenase: ADH5 (110142460); alcohol dehydrogenase 1/7: 110144519; alcohol dehydrogenase 6: 110142457; alcohol dehydrogenase 4: ADH4 (110142458).
  Trichloroethanol <=> Trichloroethanol glucuronide. Trichloroethanol + UDP-glucuronate <=> Trichloroethanol glucuronide + UDP (R07106, EC 2.4.1.17). Catalysed by glucuronosyltransferase: 110124514, 110124836, 110124838, 110129480, 110149699, 110150323.
  Trichloroethanol => Trichloroacetate. Trichloroethanol + 2 NADPH + 2 Oxygen + 2 H+ <=> Trichloroacetate + 2 NADP+ + 3 H2O (R07107, EC 1.14.14.-). Catalysed by cytochrome P450 family 2 subfamily E1: CYP2E1.
  Trichloroethene => S-(1,2-Dichlorovinyl)glutathione. Trichloroethene + Glutathione <=> S-(1,2-Dichlorovinyl)glutathione + Hydrochloric acid (R07100, EC 2.5.1.18). Catalysed by prostaglandin-H2 D-isomerase / glutathione transferase: HPGDS; glutathione S-transferase kappa 1: GSTK1; glutathione S-transferase P: 110129404, GSTP1.
  1,2-Dibromoethane => 2-Bromoacetaldehyde. 1,2-Dibromoethane + NADPH + Oxygen + H+ <=> 2-Bromoacetaldehyde + NADP+ + H2O + Hydrobromic acid (R07112, EC 1.14.14.-). Catalysed by cytochrome P450 family 2 subfamily E1: CYP2E1.
  2-Bromoacetaldehyde => S-(Formylmethyl)glutathione. 2-Bromoacetaldehyde + Glutathione <=> S-(Formylmethyl)glutathione + Hydrobromic acid (R07116, EC 2.5.1.18). Catalysed by prostaglandin-H2 D-isomerase / glutathione transferase: HPGDS; glutathione S-transferase kappa 1: GSTK1; glutathione S-transferase P: 110129404, GSTP1.
  1,2-Dibromoethane => Glutathione episulfonium ion. 1,2-Dibromoethane + Glutathione + H+ <=> Glutathione episulfonium ion + 2 Hydrobromic acid (R07113, EC 2.5.1.18). Catalysed by prostaglandin-H2 D-isomerase / glutathione transferase: HPGDS; glutathione S-transferase kappa 1: GSTK1; glutathione S-transferase P: 110129404, GSTP1.
  Aflatoxin B1 => Aflatoxin M1. Aflatoxin B1 + Oxygen + NADPH + H+ <=> Aflatoxin M1 + H2O + NADP+ (R09405, EC 1.14.14.1). Catalysed by cytochrome P450 family 1 subfamily A2: CYP1A2.
  Aflatoxin B1 => Aflatoxin B1-endo-8,9-epoxide. Aflatoxin B1 + Oxygen + NADPH + H+ <=> Aflatoxin B1-endo-8,9-epoxide + H2O + NADP+ (R09407, EC 1.14.14.1). Catalysed by cytochrome P450 family 1 subfamily A2: CYP1A2.
  Aflatoxin B1 => Aflatoxin B1-exo-8,9-epoxide. Aflatoxin B1 + Oxygen + NADPH + H+ <=> Aflatoxin B1-exo-8,9-epoxide + H2O + NADP+ (R09408, EC 1.14.14.1). Catalysed by cytochrome P450 family 1 subfamily A2: CYP1A2.
  Aflatoxin B1-exo-8,9-epoxide => Aflatoxin B1exo-8,9-epoxide-GSH. Aflatoxin B1-exo-8,9-epoxide + Glutathione <=> Aflatoxin B1exo-8,9-epoxide-GSH (R09409, EC 2.5.1.18). Catalysed by prostaglandin-H2 D-isomerase / glutathione transferase: HPGDS; glutathione S-transferase kappa 1: GSTK1; glutathione S-transferase P: 110129404, GSTP1.
  Aflatoxin B1-exo-8,9-epoxide => Aflatoxin B1 diol. Aflatoxin B1-exo-8,9-epoxide + H2O <=> Aflatoxin B1 diol (R09410, EC 3.3.2.9). Catalysed by microsomal epoxide hydrolase: EPHX1.
  Aflatoxin B1 dialdehyde <=> 1,2,3,4-Tetrahydro-alpha,7-dihydroxy-beta-(hydroxymethyl)-9-methoxy-3,4-dioxocyclopenta[c][1]benzopyran-6-propanal (R09412). Catalysed by aflatoxin B1 aldehyde reductase: 110140675.
  1,2,3,4-Tetrahydro-alpha,7-dihydroxy-beta-(hydroxymethyl)-9-methoxy-3,4-dioxocyclopenta[c][1]benzopyran-6-propanal <=> 6-[2,3-Dihydroxy-1-(hydroxymethyl)propyl]-1,2-dihydro-7-hydroxy-9-methoxy-cyclopenta[c][1]benzopyran-3,4-dione (R09414). Catalysed by aflatoxin B1 aldehyde reductase: 110140675.
  Aflatoxin B1 dialdehyde <=> alpha-(1,2-Dihydroxyethyl)-1,2,3,4-tetrahydro-7-hydroxy-9-methoxy-3,4-dioxocyclopenta[c][1]benzopyran-6-acetaldehyde (R09413). Catalysed by aflatoxin B1 aldehyde reductase: 110140675.
  alpha-(1,2-Dihydroxyethyl)-1,2,3,4-tetrahydro-7-hydroxy-9-methoxy-3,4-dioxocyclopenta[c][1]benzopyran-6-acetaldehyde <=> 6-[2,3-Dihydroxy-1-(hydroxymethyl)propyl]-1,2-dihydro-7-hydroxy-9-methoxy-cyclopenta[c][1]benzopyran-3,4-dione (R09415). Catalysed by aflatoxin B1 aldehyde reductase: 110140675.
  7,12-Dimethylbenz[a]anthracene => 1a,11b-Dihydro-4,9-dimethylbenz[a]anthra[3,4-b]oxirene. 7,12-Dimethylbenz[a]anthracene + Oxygen + NADPH + H+ <=> 1a,11b-Dihydro-4,9-dimethylbenz[a]anthra[3,4-b]oxirene + H2O + NADP+ (R09416, EC 1.14.14.1). Catalysed by cytochrome P450 family 1 subfamily B1: CYP1B1.
  1a,11b-Dihydro-4,9-dimethylbenz[a]anthra[3,4-b]oxirene => trans-3,4-Dihydro-3,4-dihydroxy-7,12-dimethylbenz[a]anthracene. 1a,11b-Dihydro-4,9-dimethylbenz[a]anthra[3,4-b]oxirene + H2O <=> trans-3,4-Dihydro-3,4-dihydroxy-7,12-dimethylbenz[a]anthracene (R09417, EC 3.3.2.9). Catalysed by microsomal epoxide hydrolase: EPHX1.
  trans-3,4-Dihydro-3,4-dihydroxy-7,12-dimethylbenz[a]anthracene => (1aalpha,2beta,3alpha,11calpha)-1a,2,3,11c-Tetrahydro-6,11-dimethylbenzo[6,7]phenanthro[3,4-b]oxirene-2,3-diol. trans-3,4-Dihydro-3,4-dihydroxy-7,12-dimethylbenz[a]anthracene + Oxygen + NADPH + H+ <=> (1aalpha,2beta,3alpha,11calpha)-1a,2,3,11c-Tetrahydro-6,11-dimethylbenzo[6,7]phenanthro[3,4-b]oxirene-2,3-diol + H2O + NADP+ (R09418, EC 1.14.14.1). Catalysed by cytochrome P450 family 1 subfamily A1: CYP1A1; cytochrome P450 family 1 subfamily B1: CYP1B1.
  4-(N-Nitrosomethylamino)-1-(3-pyridyl)-1-butanone => 4-(Methylnitrosamino)-1-(3-pyridyl)-1-butanol. 4-(N-Nitrosomethylamino)-1-(3-pyridyl)-1-butanone + NADPH + H+ <=> 4-(Methylnitrosamino)-1-(3-pyridyl)-1-butanol + NADP+ (R09420, EC 1.1.1.146, 1.1.1.184). Catalysed by carbonyl reductase 1: 139029643; carbonyl reductase 2: 110145642; carbonyl reductase 3: 110150809; corticosteroid 11-beta-dehydrogenase isozyme 1: HSD11B1L (110131227), HSD11B1 (110144317).
  Links 4-(Methylnitrosamino)-1-(3-pyridyl)-1-butanol and 4-(Methylnitrosamino)-1-(3-pyridyl)-1-butanol glucuronide. 4-(Methylnitrosamino)-1-(3-pyridyl)-1-butanol + UDP-glucuronate <=> 4-(Methylnitrosamino)-1-(3-pyridyl)-1-butanol glucuronide + UDP (R09426, EC 2.4.1.17). Catalysed by glucuronosyltransferase: 110124514, 110124836, 110124838, 110129480, 110149699, 110150323.
  Links 4-(Methylnitrosamino)-1-(3-pyridyl)-1-butanol and NNAL-N-glucuronide. 4-(Methylnitrosamino)-1-(3-pyridyl)-1-butanol + UDP-glucuronate <=> NNAL-N-glucuronide + UDP (R09427, EC 2.4.1.17). Catalysed by glucuronosyltransferase: 110124514, 110124836, 110124838, 110129480, 110149699, 110150323.
  4-(N-Nitrosomethylamino)-1-(3-pyridyl)-1-butanone => 4-[(Hydroxymethyl)nitrosoamino]-1-(3-pyridinyl)-1-butanone. 4-(N-Nitrosomethylamino)-1-(3-pyridyl)-1-butanone + Oxygen + NADPH + H+ <=> 4-[(Hydroxymethyl)nitrosoamino]-1-(3-pyridinyl)-1-butanone + H2O + NADP+ (R09421, EC 1.14.14.-). Catalysed by cytochrome P450 family 2 subfamily E1: CYP2E1.
  4-(N-Nitrosomethylamino)-1-(3-pyridyl)-1-butanone => 4-Hydroxy-4-(methylnitrosoamino)-1-(3-pyridinyl)-1-butanone. 4-(N-Nitrosomethylamino)-1-(3-pyridyl)-1-butanone + Oxygen + NADPH + H+ <=> 4-Hydroxy-4-(methylnitrosoamino)-1-(3-pyridinyl)-1-butanone + H2O + NADP+ (R09423, EC 1.14.14.1). Catalysed by cytochrome P450 family 1 subfamily A1: CYP1A1.
  7-Hydroxymethyl-12-methylbenz[a]anthracene => 7-Hydroxymethyl-12-methylbenz[a]anthracene sulfate. 7-Hydroxymethyl-12-methylbenz[a]anthracene + 3'-Phosphoadenylyl sulfate <=> 7-Hydroxymethyl-12-methylbenz[a]anthracene sulfate + Adenosine 3',5'-bisphosphate (R09444, EC 2.8.2.14). Catalysed by bile-salt sulfotransferase: SULT2A1 (110125743), 110150756.
  7,12-Dimethylbenz[a]anthracene => 7,12-Dimethylbenz[a]anthracene 5,6-oxide. 7,12-Dimethylbenz[a]anthracene + Oxygen + NADPH + H+ <=> 7,12-Dimethylbenz[a]anthracene 5,6-oxide + H2O + NADP+ (R09442, EC 1.14.14.1). Catalysed by cytochrome P450 family 1 subfamily A1: CYP1A1; cytochrome P450 family 1 subfamily B1: CYP1B1.
  7,12-Dimethylbenz[a]anthracene 5,6-oxide => trans-5,6-Dihydro-5,6-dihydroxy-7,12-dimethylbenz[a]anthracene. 7,12-Dimethylbenz[a]anthracene 5,6-oxide + H2O <=> trans-5,6-Dihydro-5,6-dihydroxy-7,12-dimethylbenz[a]anthracene (R09443, EC 3.3.2.9). Catalysed by microsomal epoxide hydrolase: EPHX1.
